EMBL GEMs Nostoc piscinale CENA21: Tyrosine, Tryptophan, and Phenylalanine Metabolism
Organism: Nostoc piscinale CENA21
19 reactions and 29 genes.
The model file names no subsystems; reactions are grouped by the subsystem or pathway that their identifiers have in BiGG, VMH, KEGG or MetaCyc, so a group may be only a fragment of its pathway.

1. 3-deoxy-D-arabino-heptulosonate 7-phosphate synthetase (DDPA), EC 2.5.1.54
   D-Erythrose 4-phosphate + H2O + Phosphoenolpyruvate -> 2-Dehydro-3-deoxy-D-arabino-heptonate 7-phosphate + Phosphate  (cytosol)
   Genes: WP_062294898.1 or WP_062295134.1 or WP_062295306.1

2. 3-dehydroquinate synthase (DHQS), EC 4.2.3.4
   2-Dehydro-3-deoxy-D-arabino-heptonate 7-phosphate -> 3-Dehydroquinate + Phosphate  (cytosol)
   Genes: WP_062295550.1

3. 3-dehydroquinate dehydratase, irreversible (DHQTi), EC 4.2.1.10
   3-Dehydroquinate -> 3-Dehydroshikimate + H2O  (cytosol)
   Genes: WP_062290557.1 or WP_062298263.1

4. Shikimate dehydrogenase (SHK3Dr), EC 1.1.1.282
   3-Dehydroshikimate + H+ + NADPH <-> NADP+ + Shikimate  (cytosol)
   Genes: WP_062294168.1

5. Shikimate kinase (SHKK), EC 2.7.1.71
   ATP + Shikimate -> ADP + H+ + Shikimate 5-phosphate  (cytosol)
   Genes: WP_062294913.1 or WP_062294937.1

6. 3-phosphoshikimate 1-carboxyvinyltransferase (PSCVT), EC 2.5.1.19
   Phosphoenolpyruvate + Shikimate 5-phosphate <-> 5-O-(1-Carboxyvinyl)-3-phosphoshikimate + Phosphate  (cytosol)
   Genes: WP_062294047.1

7. Chorismate synthase (CHORS), EC 4.2.3.5
   5-O-(1-Carboxyvinyl)-3-phosphoshikimate -> Chorismate + Phosphate  (cytosol)
   Genes: WP_062295084.1

8. Anthranilate synthase (ANS), EC 4.1.3.27
   Chorismate + L-Glutamine -> Anthranilate + L-Glutamate + H+ + Pyruvate  (cytosol)
   Genes: WP_062292464.1 or (WP_062292464.1 and WP_062293556.1) or (WP_062292464.1 and WP_062295219.1)

9. Anthranilate phosphoribosyltransferase (ANPRT), EC 2.4.2.18
   Anthranilate + 5-Phospho-alpha-D-ribose 1-diphosphate -> Diphosphate + N-(5-Phospho-D-ribosyl)anthranilate  (cytosol)
   Genes: WP_062288342.1 or WP_062292464.1 or WP_062292926.1

10. Phosphoribosylanthranilate isomerase (irreversible) (PRAIi), EC 5.3.1.24
   N-(5-Phospho-D-ribosyl)anthranilate -> 1-(2-Carboxyphenylamino)-1-deoxy-D-ribulose 5-phosphate  (cytosol)
   Genes: WP_062293271.1

11. Indole-3-glycerol-phosphate synthase (IGPS), EC 4.1.1.48
   1-(2-Carboxyphenylamino)-1-deoxy-D-ribulose 5-phosphate + H+ -> C'-(3-Indolyl)-glycerol 3-phosphate + CO2 + H2O  (cytosol)
   Genes: WP_062296465.1

12. Tryptophan synthase (indoleglycerol phosphate) (TRPS1), EC 4.2.1.20
   C'-(3-Indolyl)-glycerol 3-phosphate + L-Serine -> Glyceraldehyde 3-phosphate + H2O + L-Tryptophan  (cytosol)
   Genes: WP_062287813.1 and WP_062290532.1

13. Phenylalanine transaminase (PHETA1), EC 2.6.1.9
   2-Oxoglutarate + L-Phenylalanine <-> L-Glutamate + Phenylpyruvate  (cytosol)
   Genes: WP_062292161.1 or WP_062293658.1 or WP_062293911.1 or WP_062294958.1 or WP_062296473.1 or WP_062297096.1

14. Tyrosine transaminase (TYRTA), EC 2.6.1.1, 2.6.1.5, 2.6.1.57
   2-Oxoglutarate + L-Tyrosine <-> 3-(4-Hydroxyphenyl)pyruvate + L-Glutamate  (cytosol)
   Genes: WP_062292161.1 or WP_062293911.1 or WP_062294958.1 or WP_062296473.1 or WP_062297096.1

15. Indolepyruvate ferredoxin oxidoreductase (phenylpyvurate) (IOR2b)
   CoA + Phenylpyruvate + Ferredoxin (oxidized form 4:2) <-> CO2 + H+ + Phenylacetyl-CoA + Ferredoxin (reduced form 4:2)  (cytosol)

16. Chorismate mutase (CHORM), EC 5.4.99.5
   Chorismate -> Prephenate  (cytosol)
   Genes: WP_062287729.1 or WP_062295306.1

17. Prephenate dehydrogenase (PPND), EC 1.3.1.12
   NAD+ + Prephenate -> 3-(4-Hydroxyphenyl)pyruvate + CO2 + NADH  (cytosol)
   Genes: WP_062295866.1

18. Prephenate dehydratase (PPNDH), EC 4.2.1.91
   H+ + Prephenate -> CO2 + H2O + Phenylpyruvate  (cytosol)
   Genes: WP_062297082.1

19. Indole 3 pyruvate decarboxylase (INDPYRD), EC 4.1.1.74
   H+ + Indolepyruvate <-> CO2 + Indole 3 acetaldehyde  (cytosol)

Genes: WP_062288342.1, WP_062292464.1, WP_062292926.1, WP_062293556.1, WP_062295219.1, WP_062287729.1, WP_062295306.1, WP_062295084.1, WP_062294898.1, WP_062295134.1, WP_062295550.1, WP_062290557.1, WP_062298263.1, WP_062296465.1, WP_062292161.1, WP_062293658.1, WP_062293911.1, WP_062294958.1, WP_062296473.1, WP_062297096.1, WP_062295866.1, WP_062297082.1, WP_062293271.1, WP_062294047.1, WP_062294168.1, WP_062294913.1, WP_062294937.1, WP_062287813.1, WP_062290532.1